Organism: Chenopodium quinoa
Source: MapMan bin assignment (MapMan store resource 546)

Genes assigned to this bin (4):
aur62001997-ra, aur62003806-ra, aur62026849-ra, aur62037200-ra

MapMan bin: Nucleotide metabolism > pyrimidines > de novo biosynthesis > UMP synthase (UMPS)
Identifier: 6.2.1.5
Parent bin: Nucleotide metabolism > pyrimidines > de novo biosynthesis
